EMBL GEMs Gaetbulibacter saemankumensis DSM 17032: Transport, Outer Membrane Porin
Organism: Gaetbulibacter saemankumensis DSM 17032
54 reactions and 3 genes.
The model file names no subsystems; reactions are grouped by the subsystem or pathway that their identifiers have in BiGG, VMH, KEGG or MetaCyc, so a group may be only a fragment of its pathway.

reaction | equation | compartment | EC | gene rule | PMID
Acetate transport via diffusion (extracellular to periplasm) | Acetate [extracellular space] <=> Acetate [periplasm] | several | - | WP_027137971.1 or WP_027137972.1 | -
D-alanyl-D-alanine (DalaDala) transport via diffusion (extracellular to periplasm) | D-Alanyl-D-alanine [extracellular space] <=> D-Alanyl-D-alanine [periplasm] | several | - | - | -
L-asparagine transport via diffusion (extracellular to periplasm) | L-Asparagine [extracellular space] <=> L-Asparagine [periplasm] | several | - | - | -
Arsenite transport via diffusion (extracellular to periplasm) | Arsenite [extracellular space] <=> Arsenite [periplasm] | several | - | - | -
Butyrate transport via diffusion (extracellular to periplasm) | Butyrate (n-C4:0) [extracellular space] <=> Butyrate (n-C4:0) [periplasm] | several | - | WP_027137971.1 or WP_027137972.1 | -
Calcium (Ca+2) transport via diffusion (extracellular to periplasm) | Calcium [extracellular space] <=> Calcium [periplasm] | several | 3.6.3.8 | WP_027137971.1 or WP_027137972.1 | -
Cadmium (Cd+2) transport via diffusion (extracellular to periplasm) | Cadmium [extracellular space] <=> Cadmium [periplasm] | several | - | WP_027137971.1 or WP_027137972.1 | -
Chloride (Cl-1) transport via diffusion (extracellular to periplasm) | Chloride [extracellular space] <=> Chloride [periplasm] | several | - | WP_027137971.1 or WP_027137972.1 | -
CO2 transport via diffusion (extracellular to periplasm) | CO2 [extracellular space] <=> CO2 [periplasm] | several | - | WP_027137971.1 or WP_027137972.1 | -
Cobalt (Co+2) transport via diffusion (extracellular to periplasm) | Co2+ [extracellular space] <=> Co2+ [periplasm] | several | - | WP_027137971.1 or WP_027137972.1 | -
Copper (Cu+2) transport via diffusion (extracellular to periplasm) | Cu2+ [extracellular space] <=> Cu2+ [periplasm] | several | - | WP_027137971.1 or WP_027137972.1 | -
D-arabinose transport via diffusion (extracellular to periplasm) | D Arabinose [extracellular space] <=> D Arabinose [periplasm] | several | - | WP_035483609.1 | -
Decanoate transport via diffusion (extracellular to periplasm) | Decanoate (n-C10:0) [extracellular space] <=> Decanoate (n-C10:0) [periplasm] | several | - | - | -
Ethanol transport via diffusion (extracellular to periplasm) | Ethanol [extracellular space] <=> Ethanol [periplasm] | several | - | WP_027137971.1 or WP_027137972.1 | -
Iron (II) transport via diffusion (extracellular to periplasm) | Fe2+ [extracellular space] <=> Fe2+ [periplasm] | several | - | WP_027137971.1 or WP_027137972.1 | -
Iron (III) transport via diffusion (extracellular to periplasm) | Fe3+ [extracellular space] <=> Fe3+ [periplasm] | several | - | WP_027137971.1 or WP_027137972.1 | -
Formate transport via diffusion (extracellular to periplasm) | Formate [extracellular space] <=> Formate [periplasm] | several | - | WP_027137971.1 or WP_027137972.1 | -
L-fucose transport via diffusion (extracellular to periplasm) | L-Fucose [extracellular space] <=> L-Fucose [periplasm] | several | - | - | -
D-glucose 1-phosphate transport via diffusion | D-Glucose 1-phosphate [extracellular space] <=> D-Glucose 1-phosphate [periplasm] | several | - | - | -
D-galactose 1-phosphate transport via diffusion (extracellular to periplasm) | Alpha-D-Galactose 1-phosphate [extracellular space] <=> Alpha-D-Galactose 1-phosphate [periplasm] | several | - | - | -
D-galactose transport via diffusion (extracellular to periplasm) | D-Galactose [extracellular space] <=> D-Galactose [periplasm] | several | - | - | -
Glucose transport via diffusion (extracellular to periplasm) | D-Glucose [extracellular space] <=> D-Glucose [periplasm] | several | - | - | -
D-glucuronat transport via diffusion (extracellular to periplasm) | D-Glucuronate [extracellular space] <=> D-Glucuronate [periplasm] | several | - | WP_027137971.1 or WP_027137972.1 | -
L-glutamine transport via diffusion (extracellular to periplasm) | L-Glutamine [extracellular space] <=> L-Glutamine [periplasm] | several | - | - | -
Glycerol transport via diffusion (extracellular to periplasm) | Glycerol [extracellular space] <=> Glycerol [periplasm] | several | - | WP_027137971.1 or WP_027137972.1 | -
H2O transport via diffusion (extracellular to periplasm) | H2O [extracellular space] <=> H2O [periplasm] | several | - | WP_027137971.1 or WP_027137972.1 (can also be spontaneous) | -
Hydrogen transport via diffusion (extracellular to periplasm) | H2 [extracellular space] <=> H2 [periplasm] | several | - | WP_027137971.1 or WP_027137972.1 | -
Proton transport via diffusion (extracellular to periplasm) | H+ [extracellular space] <=> H+ [periplasm] | several | - | WP_027137971.1 or WP_027137972.1 | -
Hypoxanthine transport via diffusion (extracellular to periplasm) | Hypoxanthine [extracellular space] <=> Hypoxanthine [periplasm] | several | - | WP_027137971.1 or WP_027137972.1 | -
L-isoleucine transport via diffusion (extracellular to periplasm) | L-Isoleucine [extracellular space] <=> L-Isoleucine [periplasm] | several | - | WP_027137971.1 or WP_027137972.1 | -
Inositol transport via diffusion (extracellular to periplasm) | Myo-Inositol [extracellular space] <=> Myo-Inositol [periplasm] | several | - | - | -
Potassium transport via diffusion (extracellular to periplasm) | Potassium [extracellular space] <=> Potassium [periplasm] | several | - | WP_027137971.1 or WP_027137972.1 | -
L-alanyl-L-glutamate transport via diffusion (extracellular to periplasm) | L-alanine-L-glutamate [extracellular space] <=> L-alanine-L-glutamate [periplasm] | several | - | - | -
Lactose transport via diffusion (extracellular to periplasm) | Lactose [extracellular space] <=> Lactose [periplasm] | several | - | - | -
L-leucine transport via diffusion (extracellular to periplasm) | L-Leucine [extracellular space] <=> L-Leucine [periplasm] | several | - | WP_027137971.1 or WP_027137972.1 | -
Melibiose transport via diffusion (extracellular to periplasm) | Melibiose [extracellular space] <=> Melibiose [periplasm] | several | - | - | -
Methanol transport via diffusion (extracellular to periplasm) | Methanol [extracellular space] <=> Methanol [periplasm] | several | - | WP_027137971.1 or WP_027137972.1 | -
Magnesium (Mg+2) transport via diffusion (extracellular to periplasm) | Magnesium [extracellular space] <=> Magnesium [periplasm] | several | - | WP_027137971.1 or WP_027137972.1 | -
Manganese (Mn+2) transport via diffusion (extracellular to periplasm) | Mn2+ [extracellular space] <=> Mn2+ [periplasm] | several | - | WP_027137971.1 or WP_027137972.1 | -
Sodium transport via diffusion (extracellular to periplasm) | Sodium [extracellular space] <=> Sodium [periplasm] | several | - | WP_027137971.1 or WP_027137972.1 | -
Ammonia transport via diffusion (extracellular to periplasm) | Ammonium [extracellular space] <=> Ammonium [periplasm] | several | - | WP_027137971.1 or WP_027137972.1 (can also be spontaneous) | -
Nickel transport via diffusion (extracellular to periplasm) | Nickel [extracellular space] <=> Nickel [periplasm] | several | - | WP_027137971.1 or WP_027137972.1 | -
Nitrite transport via diffusion (extracellular to periplasm) | Nitrite [extracellular space] <=> Nitrite [periplasm] | several | - | WP_027137971.1 or WP_027137972.1 | -
Nitrate transport via diffusion (extracellular to periplasm) | Nitrate [extracellular space] <=> Nitrate [periplasm] | several | - | WP_027137971.1 or WP_027137972.1 | -
Octanoate transport via diffusion (extracellular to periplasm) | Octanoate (n-C8:0) [extracellular space] <=> Octanoate (n-C8:0) [periplasm] | several | - | - | -
Phosphate transport via diffusion (extracellular to periplasm) | Phosphate [extracellular space] <=> Phosphate [periplasm] | several | - | WP_027137971.1 or WP_027137972.1 | -
Propionate transport via diffusion | Propionate (n-C3:0) [extracellular space] <=> Propionate (n-C3:0) [periplasm] | several | - | WP_027137971.1 or WP_027137972.1 | -
L-Prolinylglycine transport via diffusion (extracellular to periplasm) | L-Prolinylglycine [extracellular space] <=> L-Prolinylglycine [periplasm] | several | - | - | -
Pyridoxamine transport via diffusion (extracellular) | Pyridoxamine [extracellular space] <=> Pyridoxamine [periplasm] | several | - | - | -
Pyruvate transport via diffusion (extracellular to periplasm) | Pyruvate [extracellular space] <=> Pyruvate [periplasm] | several | - | WP_027137971.1 or WP_027137972.1 | -
Sulfate transport via diffusion (extracellular to periplasm) | Sulfate [extracellular space] <=> Sulfate [periplasm] | several | - | WP_027137971.1 or WP_027137972.1 | -
D-tartrate transport via diffusion (extracellular to periplasm) | D-tartrate [extracellular space] <=> D-tartrate [periplasm] | several | - | - | -
L-valine transport via diffusion (extracellular to periplasm) | L-Valine [extracellular space] <=> L-Valine [periplasm] | several | - | WP_027137971.1 or WP_027137972.1 | -
Zinc (Zn+2) transport via diffusion (extracellular to periplasm) | Zinc [extracellular space] <=> Zinc [periplasm] | several | - | WP_027137971.1 or WP_027137972.1 | -